Organism: Kalanchoe marnieriana
Source: PlantRegMap
Method: promoter scan with the factor's binding motif, no further support

Genes with the motif in their promoter (1006):
Kalax.0001s0003, Kalax.0001s0078, Kalax.0001s0084, Kalax.0001s0149, Kalax.0001s0184, Kalax.0001s0199, Kalax.0001s0203, Kalax.0002s0007, Kalax.0002s0042, Kalax.0002s0062, Kalax.0002s0124, Kalax.0002s0168, Kalax.0002s0183, Kalax.0002s0216, Kalax.0003s0051, Kalax.0003s0268, Kalax.0004s0011, Kalax.0004s0078, Kalax.0004s0097, Kalax.0004s0112, Kalax.0004s0130, Kalax.0004s0199, Kalax.0004s0200, Kalax.0004s0260, Kalax.0005s0085,
Kalax.0005s0093, Kalax.0005s0280, Kalax.0006s0005, Kalax.0006s0044, Kalax.0006s0108, Kalax.0006s0109, Kalax.0006s0126, Kalax.0006s0131, Kalax.0006s0178, Kalax.0006s0218, Kalax.0006s0260, Kalax.0006s0267, Kalax.0006s0273, Kalax.0007s0041, Kalax.0007s0082, Kalax.0007s0172, Kalax.0007s0179, Kalax.0007s0216, Kalax.0008s0047, Kalax.0008s0048, Kalax.0008s0119, Kalax.0008s0148, Kalax.0008s0154, Kalax.0008s0155, Kalax.0008s0167,
Kalax.0008s0194, Kalax.0008s0231, Kalax.0009s0031, Kalax.0009s0089, Kalax.0009s0146, Kalax.0009s0151, Kalax.0009s0175, Kalax.0009s0192, Kalax.0009s0201, Kalax.0010s0039, Kalax.0010s0078, Kalax.0010s0082, Kalax.0010s0098, Kalax.0010s0118, Kalax.0010s0122, Kalax.0010s0123, Kalax.0010s0148, Kalax.0010s0151, Kalax.0010s0181, Kalax.0010s0222, Kalax.0010s0262, Kalax.0010s0282, Kalax.0011s0001, Kalax.0011s0007, Kalax.0012s0019,
Kalax.0012s0047, Kalax.0012s0060, Kalax.0012s0114, Kalax.0012s0121, Kalax.0012s0257, Kalax.0013s0009, Kalax.0013s0064, Kalax.0013s0177, Kalax.0014s0078, Kalax.0014s0176, Kalax.0014s0190, Kalax.0015s0048, Kalax.0015s0100, Kalax.0016s0014, Kalax.0016s0024, Kalax.0016s0107, Kalax.0016s0142, Kalax.0016s0200, Kalax.0016s0246, Kalax.0017s0061, Kalax.0017s0084, Kalax.0017s0113, Kalax.0017s0156, Kalax.0017s0192, Kalax.0017s0206,
Kalax.0017s0208, Kalax.0018s0128, Kalax.0018s0138, Kalax.0018s0171, Kalax.0018s0192, Kalax.0019s0003, Kalax.0019s0037, Kalax.0020s0173, Kalax.0020s0176, Kalax.0020s0215, Kalax.0021s0010, Kalax.0021s0079, Kalax.0021s0086, Kalax.0021s0095, Kalax.0021s0101, Kalax.0022s0158, Kalax.0023s0059, Kalax.0024s0024, Kalax.0024s0037, Kalax.0024s0073, Kalax.0024s0114, Kalax.0024s0178, Kalax.0025s0002, Kalax.0025s0083, Kalax.0025s0122,
Kalax.0026s0056, Kalax.0026s0061, Kalax.0026s0087, Kalax.0028s0034, Kalax.0028s0055, Kalax.0028s0056, Kalax.0028s0198, Kalax.0029s0042, Kalax.0029s0115, Kalax.0030s0035, Kalax.0030s0042, Kalax.0030s0078, Kalax.0030s0132, Kalax.0031s0054, Kalax.0031s0126, Kalax.0031s0127, Kalax.0032s0033, Kalax.0032s0138, Kalax.0033s0028, Kalax.0033s0064, Kalax.0033s0150, Kalax.0034s0010, Kalax.0034s0045, Kalax.0034s0069, Kalax.0034s0124,
Kalax.0034s0125, Kalax.0035s0063, Kalax.0035s0092, Kalax.0036s0061, Kalax.0036s0098, Kalax.0037s0043, Kalax.0037s0121, Kalax.0037s0150, Kalax.0038s0023, Kalax.0038s0052, Kalax.0038s0072, Kalax.0038s0079, Kalax.0038s0121, Kalax.0039s0061, Kalax.0039s0066, Kalax.0039s0086, Kalax.0039s0149, Kalax.0039s0177, Kalax.0039s0183, Kalax.0040s0078, Kalax.0040s0087, Kalax.0040s0097, Kalax.0040s0110, Kalax.0040s0114, Kalax.0040s0117,
Kalax.0041s0026, Kalax.0041s0047, Kalax.0041s0073, Kalax.0041s0076, Kalax.0041s0141, Kalax.0042s0002, Kalax.0042s0032, Kalax.0042s0133, Kalax.0042s0142, Kalax.0042s0147, Kalax.0043s0014, Kalax.0043s0018, Kalax.0044s0065, Kalax.0044s0124, Kalax.0044s0137, Kalax.0044s0159, Kalax.0045s0112, Kalax.0045s0115, Kalax.0046s0028, Kalax.0046s0068, Kalax.0046s0107, Kalax.0047s0035, Kalax.0047s0052, Kalax.0047s0085, Kalax.0048s0057,
Kalax.0048s0087, Kalax.0049s0092, Kalax.0049s0103, Kalax.0050s0077, Kalax.0050s0110, Kalax.0050s0111, Kalax.0051s0113, Kalax.0052s0057, Kalax.0052s0058, Kalax.0052s0128, Kalax.0053s0049, Kalax.0053s0092, Kalax.0054s0031, Kalax.0054s0065, Kalax.0055s0018, Kalax.0055s0030, Kalax.0055s0051, Kalax.0055s0144, Kalax.0056s0002, Kalax.0056s0051, Kalax.0057s0003, Kalax.0057s0009, Kalax.0057s0031, Kalax.0057s0032, Kalax.0057s0082,
Kalax.0057s0106, Kalax.0057s0152, Kalax.0058s0009, Kalax.0058s0042, Kalax.0058s0077, Kalax.0058s0081, Kalax.0058s0102, Kalax.0058s0108, Kalax.0059s0031, Kalax.0059s0075, Kalax.0060s0032, Kalax.0060s0106, Kalax.0060s0125, Kalax.0060s0147, Kalax.0060s0148, Kalax.0061s0009, Kalax.0061s0069, Kalax.0061s0070, Kalax.0061s0095, Kalax.0061s0146, Kalax.0061s0159, Kalax.0061s0160, Kalax.0062s0007, Kalax.0062s0068, Kalax.0062s0083,
Kalax.0063s0008, Kalax.0063s0041, Kalax.0063s0042, Kalax.0063s0044, Kalax.0063s0045, Kalax.0063s0051, Kalax.0063s0077, Kalax.0064s0044, Kalax.0065s0027, Kalax.0066s0078, Kalax.0067s0082, Kalax.0067s0108, Kalax.0068s0078, Kalax.0068s0097, Kalax.0068s0098, Kalax.0068s0099, Kalax.0069s0027, Kalax.0069s0055, Kalax.0069s0077, Kalax.0070s0066, Kalax.0070s0084, Kalax.0071s0061, Kalax.0072s0020, Kalax.0072s0091, Kalax.0073s0013,
Kalax.0073s0015, Kalax.0073s0057, Kalax.0073s0060, Kalax.0073s0104, Kalax.0074s0006, Kalax.0074s0029, Kalax.0075s0015, Kalax.0076s0008, Kalax.0077s0057, Kalax.0080s0010, Kalax.0080s0033, Kalax.0081s0024, Kalax.0081s0025, Kalax.0081s0056, Kalax.0082s0052, Kalax.0083s0032, Kalax.0085s0028, Kalax.0085s0108, Kalax.0086s0026, Kalax.0087s0073, Kalax.0087s0085, Kalax.0088s0075, Kalax.0088s0078, Kalax.0091s0055, Kalax.0091s0061,
Kalax.0091s0073, Kalax.0092s0008, Kalax.0092s0080, Kalax.0092s0092, Kalax.0092s0103, Kalax.0093s0039, Kalax.0094s0005, Kalax.0094s0071, Kalax.0096s0027, Kalax.0096s0053, Kalax.0096s0060, Kalax.0096s0061, Kalax.0096s0068, Kalax.0097s0014, Kalax.0097s0085, Kalax.0098s0046, Kalax.0099s0044, Kalax.0101s0033, Kalax.0102s0090, Kalax.0102s0098, Kalax.0104s0021, Kalax.0104s0025, Kalax.0105s0016, Kalax.0105s0027, Kalax.0105s0067,
Kalax.0105s0073, Kalax.0107s0023, Kalax.0108s0055, Kalax.0109s0043, Kalax.0109s0083, Kalax.0109s0088, Kalax.0109s0090, Kalax.0110s0082, Kalax.0111s0073, Kalax.0112s0075, Kalax.0114s0021, Kalax.0114s0022, Kalax.0114s0057, Kalax.0114s0062, Kalax.0114s0069, Kalax.0114s0070, Kalax.0114s0094, Kalax.0114s0119, Kalax.0115s0048, Kalax.0115s0049, Kalax.0115s0069, Kalax.0115s0096, Kalax.0115s0097, Kalax.0116s0031, Kalax.0118s0003,
Kalax.0119s0025, Kalax.0119s0046, Kalax.0119s0049, Kalax.0120s0023, Kalax.0121s0001, Kalax.0121s0061, Kalax.0122s0032, Kalax.0122s0043, Kalax.0123s0044, Kalax.0124s0024, Kalax.0125s0005, Kalax.0125s0007, Kalax.0125s0045, Kalax.0125s0060, Kalax.0126s0014, Kalax.0127s0055, Kalax.0127s0056, Kalax.0127s0065, Kalax.0128s0021, Kalax.0130s0008, Kalax.0130s0058, Kalax.0131s0041, Kalax.0131s0063, Kalax.0132s0015, Kalax.0132s0048,
Kalax.0132s0049, Kalax.0132s0072, Kalax.0132s0084, Kalax.0133s0002, Kalax.0133s0011, Kalax.0133s0028, Kalax.0135s0021, Kalax.0135s0069, Kalax.0135s0077, Kalax.0135s0083, Kalax.0136s0053, Kalax.0136s0122, Kalax.0137s0085, Kalax.0139s0015, Kalax.0139s0016, Kalax.0139s0043, Kalax.0140s0017, Kalax.0141s0005, Kalax.0141s0008, Kalax.0141s0025, Kalax.0141s0081, Kalax.0142s0003, Kalax.0142s0041, Kalax.0142s0043, Kalax.0142s0069,
Kalax.0142s0070, Kalax.0143s0008, Kalax.0144s0046, Kalax.0146s0009, Kalax.0148s0049, Kalax.0149s0013, Kalax.0149s0040, Kalax.0151s0013, Kalax.0152s0018, Kalax.0153s0012, Kalax.0153s0042, Kalax.0153s0056, Kalax.0154s0018, Kalax.0154s0047, Kalax.0157s0025, Kalax.0158s0001, Kalax.0158s0077, Kalax.0159s0005, Kalax.0159s0024, Kalax.0159s0075, Kalax.0160s0017, Kalax.0160s0018, Kalax.0161s0048, Kalax.0161s0056, Kalax.0162s0006,
Kalax.0164s0003, Kalax.0164s0052, Kalax.0164s0083, Kalax.0165s0009, Kalax.0165s0057, Kalax.0166s0067, Kalax.0166s0076, Kalax.0169s0058, Kalax.0170s0024, Kalax.0172s0071, Kalax.0173s0028, Kalax.0174s0011, Kalax.0176s0056, Kalax.0177s0007, Kalax.0178s0070, Kalax.0178s0087, Kalax.0181s0014, Kalax.0182s0052, Kalax.0182s0083, Kalax.0183s0044, Kalax.0186s0007, Kalax.0187s0047, Kalax.0188s0017, Kalax.0190s0007, Kalax.0190s0063,
Kalax.0192s0044, Kalax.0193s0014, Kalax.0194s0008, Kalax.0194s0034, Kalax.0195s0023, Kalax.0195s0024, Kalax.0195s0061, Kalax.0196s0099, Kalax.0198s0018, Kalax.0198s0022, Kalax.0198s0025, Kalax.0199s0030, Kalax.0199s0040, Kalax.0199s0068, Kalax.0201s0007, Kalax.0201s0008, Kalax.0203s0025, Kalax.0204s0007, Kalax.0204s0008, Kalax.0204s0020, Kalax.0204s0086, Kalax.0205s0055, Kalax.0206s0063, Kalax.0208s0014, Kalax.0209s0028,
Kalax.0209s0043, Kalax.0210s0014, Kalax.0210s0034, Kalax.0210s0068, Kalax.0210s0076, Kalax.0213s0033, Kalax.0213s0044, Kalax.0214s0004, Kalax.0216s0005, Kalax.0216s0045, Kalax.0217s0055, Kalax.0217s0056, Kalax.0218s0013, Kalax.0218s0018, Kalax.0218s0019, Kalax.0218s0063, Kalax.0220s0002, Kalax.0220s0017, Kalax.0220s0028, Kalax.0221s0013, Kalax.0222s0003, Kalax.0222s0034, Kalax.0222s0039, Kalax.0223s0002, Kalax.0223s0037,
Kalax.0224s0019, Kalax.0224s0045, Kalax.0226s0054, Kalax.0227s0001, Kalax.0227s0010, Kalax.0227s0020, Kalax.0228s0037, Kalax.0229s0060, Kalax.0229s0072, Kalax.0229s0073, Kalax.0230s0046, Kalax.0230s0055, Kalax.0231s0004, Kalax.0231s0017, Kalax.0231s0050, Kalax.0232s0053, Kalax.0233s0033, Kalax.0234s0008, Kalax.0234s0027, Kalax.0236s0006, Kalax.0236s0012, Kalax.0236s0040, Kalax.0238s0048, Kalax.0238s0049, Kalax.0238s0071,
Kalax.0239s0008, Kalax.0239s0018, Kalax.0239s0029, Kalax.0239s0056, Kalax.0240s0026, Kalax.0242s0020, Kalax.0242s0033, Kalax.0242s0034, Kalax.0242s0035, Kalax.0246s0010, Kalax.0250s0020, Kalax.0253s0042, Kalax.0254s0046, Kalax.0255s0014, Kalax.0256s0001, Kalax.0257s0001, Kalax.0258s0017, Kalax.0258s0079, Kalax.0259s0002, Kalax.0260s0011, Kalax.0262s0016, Kalax.0262s0017, Kalax.0267s0068, Kalax.0269s0011, Kalax.0273s0005,
Kalax.0273s0022, Kalax.0273s0025, Kalax.0273s0057, Kalax.0275s0005, Kalax.0275s0009, Kalax.0278s0027, Kalax.0279s0003, Kalax.0279s0024, Kalax.0279s0056, Kalax.0280s0041, Kalax.0285s0025, Kalax.0285s0036, Kalax.0286s0043, Kalax.0287s0031, Kalax.0287s0034, Kalax.0287s0035, Kalax.0288s0013, Kalax.0291s0005, Kalax.0292s0013, Kalax.0292s0035, Kalax.0292s0036, Kalax.0293s0035, Kalax.0296s0040, Kalax.0297s0034, Kalax.0298s0041,
Kalax.0300s0017, Kalax.0302s0044, Kalax.0303s0048, Kalax.0304s0003, Kalax.0304s0040, Kalax.0305s0010, Kalax.0305s0034, Kalax.0307s0017, Kalax.0308s0016, Kalax.0309s0041, Kalax.0311s0045, Kalax.0312s0002, Kalax.0314s0020, Kalax.0314s0031, Kalax.0314s0039, Kalax.0315s0005, Kalax.0315s0021, Kalax.0315s0036, Kalax.0315s0040, Kalax.0316s0018, Kalax.0316s0038, Kalax.0318s0003, Kalax.0318s0033, Kalax.0319s0043, Kalax.0319s0048,
Kalax.0324s0005, Kalax.0325s0020, Kalax.0327s0013, Kalax.0328s0021, Kalax.0328s0028, Kalax.0328s0039, Kalax.0329s0007, Kalax.0330s0022, Kalax.0330s0036, Kalax.0332s0012, Kalax.0333s0035, Kalax.0335s0001, Kalax.0335s0028, Kalax.0338s0003, Kalax.0338s0031, Kalax.0341s0006, Kalax.0341s0025, Kalax.0342s0006, Kalax.0342s0026, Kalax.0342s0035, Kalax.0343s0015, Kalax.0345s0024, Kalax.0345s0032, Kalax.0345s0060, Kalax.0346s0024,
Kalax.0347s0020, Kalax.0350s0011, Kalax.0351s0041, Kalax.0351s0042, Kalax.0352s0057, Kalax.0354s0045, Kalax.0355s0010, Kalax.0356s0041, Kalax.0359s0004, Kalax.0361s0018, Kalax.0362s0021, Kalax.0363s0012, Kalax.0363s0013, Kalax.0364s0023, Kalax.0367s0004, Kalax.0371s0020, Kalax.0372s0008, Kalax.0373s0021, Kalax.0375s0017, Kalax.0375s0039, Kalax.0375s0053, Kalax.0376s0017, Kalax.0382s0025, Kalax.0382s0027, Kalax.0383s0016,
Kalax.0387s0016, Kalax.0387s0024, Kalax.0388s0016, Kalax.0388s0035, Kalax.0388s0036, Kalax.0388s0043, Kalax.0396s0044, Kalax.0397s0014, Kalax.0401s0023, Kalax.0402s0036, Kalax.0402s0039, Kalax.0402s0040, Kalax.0403s0041, Kalax.0403s0042, Kalax.0408s0027, Kalax.0408s0041, Kalax.0408s0042, Kalax.0409s0033, Kalax.0411s0009, Kalax.0413s0025, Kalax.0415s0029, Kalax.0415s0033, Kalax.0417s0009, Kalax.0417s0023, Kalax.0419s0009,
Kalax.0420s0011, Kalax.0421s0005, Kalax.0421s0018, Kalax.0421s0022, Kalax.0421s0024, Kalax.0421s0028, Kalax.0421s0042, Kalax.0423s0004, Kalax.0424s0009, Kalax.0425s0024, Kalax.0426s0014, Kalax.0426s0015, Kalax.0428s0001, Kalax.0428s0007, Kalax.0436s0020, Kalax.0441s0053, Kalax.0442s0023, Kalax.0443s0010, Kalax.0447s0002, Kalax.0449s0001, Kalax.0450s0044, Kalax.0455s0019, Kalax.0456s0005, Kalax.0457s0008, Kalax.0459s0004,
Kalax.0459s0005, Kalax.0459s0010, Kalax.0460s0022, Kalax.0460s0026, Kalax.0461s0009, Kalax.0462s0024, Kalax.0462s0041, Kalax.0463s0009, Kalax.0464s0023, Kalax.0469s0009, Kalax.0469s0026, Kalax.0470s0006, Kalax.0473s0003, Kalax.0473s0016, Kalax.0474s0012, Kalax.0477s0002, Kalax.0482s0025, Kalax.0483s0025, Kalax.0485s0018, Kalax.0485s0022, Kalax.0485s0023, Kalax.0489s0007, Kalax.0491s0027, Kalax.0492s0039, Kalax.0493s0013,
Kalax.0493s0027, Kalax.0496s0034, Kalax.0497s0027, Kalax.0497s0028, Kalax.0503s0012, Kalax.0503s0021, Kalax.0506s0005, Kalax.0509s0004, Kalax.0518s0004, Kalax.0519s0016, Kalax.0522s0035, Kalax.0524s0016, Kalax.0537s0017, Kalax.0538s0016, Kalax.0544s0027, Kalax.0544s0039, Kalax.0544s0040, Kalax.0544s0042, Kalax.0545s0001, Kalax.0546s0001, Kalax.0552s0027, Kalax.0557s0016, Kalax.0557s0021, Kalax.0558s0016, Kalax.0563s0004,
Kalax.0563s0010, Kalax.0565s0013, Kalax.0568s0019, Kalax.0575s0019, Kalax.0579s0008, Kalax.0580s0022, Kalax.0581s0016, Kalax.0581s0023, Kalax.0590s0010, Kalax.0591s0005, Kalax.0592s0017, Kalax.0593s0011, Kalax.0594s0007, Kalax.0596s0027, Kalax.0603s0020, Kalax.0605s0012, Kalax.0612s0002, Kalax.0618s0014, Kalax.0626s0010, Kalax.0630s0012, Kalax.0632s0020, Kalax.0635s0024, Kalax.0636s0017, Kalax.0637s0020, Kalax.0639s0003,
Kalax.0640s0018, Kalax.0640s0019, Kalax.0641s0002, Kalax.0643s0033, Kalax.0646s0014, Kalax.0647s0010, Kalax.0647s0011, Kalax.0649s0020, Kalax.0650s0010, Kalax.0651s0002, Kalax.0653s0004, Kalax.0653s0028, Kalax.0654s0027, Kalax.0658s0024, Kalax.0659s0010, Kalax.0661s0016, Kalax.0661s0018, Kalax.0662s0004, Kalax.0666s0006, Kalax.0667s0013, Kalax.0669s0023, Kalax.0669s0027, Kalax.0670s0010, Kalax.0670s0012, Kalax.0670s0037,
Kalax.0678s0006, Kalax.0687s0017, Kalax.0689s0011, Kalax.0690s0006, Kalax.0694s0004, Kalax.0698s0003, Kalax.0698s0021, Kalax.0706s0007, Kalax.0707s0017, Kalax.0709s0021, Kalax.0710s0003, Kalax.0711s0022, Kalax.0721s0008, Kalax.0722s0019, Kalax.0722s0026, Kalax.0724s0015, Kalax.0725s0011, Kalax.0735s0020, Kalax.0738s0015, Kalax.0738s0016, Kalax.0745s0016, Kalax.0745s0021, Kalax.0748s0002, Kalax.0755s0009, Kalax.0760s0020,
Kalax.0764s0004, Kalax.0767s0017, Kalax.0771s0012, Kalax.0772s0011, Kalax.0773s0006, Kalax.0776s0008, Kalax.0776s0018, Kalax.0777s0005, Kalax.0778s0010, Kalax.0779s0010, Kalax.0781s0016, Kalax.0782s0019, Kalax.0785s0014, Kalax.0797s0001, Kalax.0801s0011, Kalax.0802s0001, Kalax.0810s0010, Kalax.0810s0020, Kalax.0813s0005, Kalax.0813s0013, Kalax.0817s0007, Kalax.0820s0006, Kalax.0820s0011, Kalax.0823s0009, Kalax.0827s0006,
Kalax.0832s0010, Kalax.0836s0006, Kalax.0837s0021, Kalax.0842s0004, Kalax.0850s0002, Kalax.0856s0015, Kalax.0857s0010, Kalax.0863s0001, Kalax.0863s0005, Kalax.0872s0012, Kalax.0874s0006, Kalax.0875s0002, Kalax.0875s0005, Kalax.0878s0006, Kalax.0887s0010, Kalax.0889s0005, Kalax.0889s0006, Kalax.0890s0012, Kalax.0894s0007, Kalax.0898s0002, Kalax.0898s0003, Kalax.0898s0004, Kalax.0898s0015, Kalax.0905s0005, Kalax.0905s0007,
Kalax.0905s0008, Kalax.0905s0015, Kalax.0905s0020, Kalax.0906s0010, Kalax.0913s0001, Kalax.0918s0008, Kalax.0921s0003, Kalax.0921s0004, Kalax.0923s0001, Kalax.0928s0014, Kalax.0940s0014, Kalax.0948s0002, Kalax.0948s0006, Kalax.0950s0002, Kalax.0956s0001, Kalax.0956s0002, Kalax.0957s0007, Kalax.0959s0001, Kalax.0961s0004, Kalax.0964s0010, Kalax.0964s0012, Kalax.0979s0011, Kalax.0981s0008, Kalax.0985s0013, Kalax.0993s0001,
Kalax.0994s0013, Kalax.0995s0004, Kalax.0998s0001, Kalax.0998s0003, Kalax.1000s0005, Kalax.1005s0012, Kalax.1012s0004, Kalax.1015s0010, Kalax.1026s0006, Kalax.1029s0006, Kalax.1031s0015, Kalax.1033s0003, Kalax.1033s0011, Kalax.1035s0005, Kalax.1039s0004, Kalax.1039s0005, Kalax.1039s0006, Kalax.1040s0008, Kalax.1043s0004, Kalax.1045s0003, Kalax.1059s0006, Kalax.1059s0008, Kalax.1062s0004, Kalax.1065s0001, Kalax.1065s0005,
Kalax.1065s0008, Kalax.1065s0009, Kalax.1065s0010, Kalax.1066s0003, Kalax.1068s0003, Kalax.1074s0005, Kalax.1076s0003, Kalax.1093s0007, Kalax.1094s0004, Kalax.1117s0004, Kalax.1140s0004, Kalax.1150s0008, Kalax.1153s0003, Kalax.1154s0003, Kalax.1157s0006, Kalax.1159s0001, Kalax.1162s0006, Kalax.1162s0007, Kalax.1162s0013, Kalax.1163s0001, Kalax.1170s0001, Kalax.1175s0004, Kalax.1182s0002, Kalax.1182s0003, Kalax.1182s0008,
Kalax.1191s0008, Kalax.1194s0004, Kalax.1219s0005, Kalax.1231s0003, Kalax.1248s0003, Kalax.1254s0003, Kalax.1261s0005, Kalax.1262s0007, Kalax.1278s0007, Kalax.1284s0003, Kalax.1288s0002, Kalax.1296s0006, Kalax.1307s0001, Kalax.1314s0008, Kalax.1329s0007, Kalax.1330s0003, Kalax.1336s0001, Kalax.1338s0005, Kalax.1349s0002, Kalax.1353s0001, Kalax.1359s0005, Kalax.1382s0002, Kalax.1383s0001, Kalax.1386s0001, Kalax.1390s0004,
Kalax.1391s0002, Kalax.1391s0003, Kalax.1392s0005, Kalax.1401s0002, Kalax.1418s0002, Kalax.1466s0002, Kalax.1471s0002, Kalax.1474s0003, Kalax.1501s0001, Kalax.1502s0003, Kalax.1504s0002, Kalax.1510s0002, Kalax.1514s0002, Kalax.1529s0003, Kalax.1553s0002, Kalax.1575s0004, Kalax.1575s0005, Kalax.1576s0003, Kalax.1579s0003, Kalax.1607s0003, Kalax.1620s0004, Kalax.1622s0002, Kalax.1696s0002, Kalax.1697s0001, Kalax.1714s0001,
Kalax.1719s0002, Kalax.1762s0001, Kalax.1832s0001, Kalax.1911s0001, Kalax.2016s0001, Kalax.2237s0001

Regulon: Kalax.1359s0005 targets
